Organism: Galdieria sulphuraria
Source: MapMan bin assignment (Mercator4 X4, Ensembl Plants 39)

Genes assigned to this bin (1):
- Gasu_22090 (pre-mRNA-splicing factor ATP-dependent RNA helicase)

MapMan bin: RNA processing > RNA splicing > spliceosome assembly/disassembly > RNA helicase activities > Prp16 RNA helicase
Identifier: 16.4.7.1.6
Parent bin: RNA processing > RNA splicing > spliceosome assembly/disassembly > RNA helicase activities
